A KEGG organism pathway
Organism: Moraxella nonliquefaciens (Prokaryotes > Bacteria > other Gammaproteobacteria > Moraxella)
Projected from a reference pathway through KEGG orthologs, so not all of it need apply to this organism.
Only part of this genome's gene assignments is listed here.

## Reactions
L-Asparagine => L-Aspartate. L-Asparagine + H2O <=> L-Aspartate + Ammonia (R00485, EC 3.5.1.1). Catalysed by L-asparaginase: I6G26_06725.
Glycine <=> L-Serine. 5,10-Methylenetetrahydrofolate + Glycine + H2O <=> Tetrahydrofolate + L-Serine (R00945, EC 2.1.2.1). Catalysed by glycine hydroxymethyltransferase: I6G26_06000.

The pathway described above: Cyanoamino acid metabolism - Moraxella nonliquefaciens
KEGG pathway mnn00460
Class: Metabolism > Metabolism of other amino acids
